Tetrahydrofolate interconversion in Leiothrix lutea

Class: One-carbon metabolism. Proteins placed by automatic annotation (unreviewed entries).

Member: glycine hydroxymethyltransferase (EC 2.1.2.1). Genes: Shmt1 (LEILUT_R04339, A0A7L1Z595)
  (6R)-5,10-methylene-5,6,7,8-tetrahydrofolate + glycine + H2O = (6S)-5,6,7,8-tetrahydrofolate + L-serine [RHEA:15481]
Member: methylenetetrahydrofolate reductase (NADPH) (EC 1.5.1.53); methylenetetrahydrofolate reductase [NAD(P)H] (EC 1.5.1.20). Genes: Mthfr (LEILUT_R04627, A0A7L1ZHK2)
  (6S)-5-methyl-5,6,7,8-tetrahydrofolate + NADP(+) = (6R)-5,10-methylene-5,6,7,8-tetrahydrofolate + NADPH + H(+) [RHEA:19817]
Member: methenyltetrahydrofolate cyclohydrolase (EC 3.5.4.9); formate--tetrahydrofolate ligase (EC 6.3.4.3). Genes: Mthfd1 (LEILUT_R11803, A0A7L1ZC33)
  (6R)-5,10-methenyltetrahydrofolate + H2O = (6R)-10-formyltetrahydrofolate + H(+) [RHEA:23700]
  (6S)-5,6,7,8-tetrahydrofolate + formate + ATP = (6R)-10-formyltetrahydrofolate + ADP + phosphate [RHEA:20221]
Other members. Genes: Mthfd1l (LEILUT_R05527, A0A7L1ZS70), Shmt2 (LEILUT_R07046, A0A7L2A5P9)
